Organism: Schrenkiella parvula
Source: MapMan bin assignment (PLAZA 5.0)

Genes assigned to this bin (1):
- Sp3g01750

MapMan bin: Cellular respiration > glycolysis > methylglyoxal degradation > glutathione-independent glyoxalase (GLY-III)
Identifier: 2.1.2.3
Parent bin: Cellular respiration > glycolysis > methylglyoxal degradation
